# Ubiquitin mediated proteolysis - Salmo trutta (river trout)
KEGG pathway stru04120
Organism: Salmo trutta (river trout) (Eukaryotes > Animals > Fishes > other Teleostei)
Derived from the reference map by orthology, which does not show that the pathway is active here.
Class: Genetic Information Processing > Folding, sorting and degradation

Protein ubiquitination plays an important role in eukaryotic cellular processes. It mainly functions as a signal for 26S proteasome dependent protein degradation. The addition of ubiquitin to proteins being degraded is performed by a reaction cascade consisting of three enzymes, named E1 (ubiquitin activating enzyme), E2 (ubiquitin conjugating enzyme), and E3 (ubiquitin ligase). Each E3 has specificity to its substrate, or proteins to be targeted by ubiquitination. Many E3s are discovered in eukaryotes and they are classified into four types: HECT type, U-box type, single RING-finger type, and multi-subunit RING-finger type. Multi-subunit RING-finger E3s are exemplified by cullin-Rbx E3s and APC/C. They consist of a RING-finger-containing subunit (RBX1 or RBX2) that functions to bind E2s, a scaffold-like cullin molecule, adaptor proteins, and a target recognizing subunit that binds substrates.

Genes:
- 115147367: kelch-like protein 19 [K10456]
- 115148451: ubiquitin-conjugating enzyme E2 G1 [K10575; EC 2.3.2.23]
- 115148560: S-phase kinase-associated protein 1 [K03094]
- 115148564: ubiquitin-conjugating enzyme E2 B [K10574; EC 2.3.2.23]
- 115148624: cullin 5 [K10612]
- anapc13 (115148692): anaphase-promoting complex subunit 13 [K12456]
- 115148783: E3 ubiquitin-protein ligase CBL [K04707; EC 2.3.2.27]
- 115148793: tripartite motif-containing protein 37 [K10608; EC 2.3.2.27]
- ubb (115148848): polyubiquitin-C isoform X1 [K08770]
- 115149034: elongin-C [K03872]
- ube2wb (115149042): ubiquitin-conjugating enzyme E2 W [K10688; EC 2.3.2.23, 2.3.2.25]
- 115149144: F-box\/WD repeat-containing protein 11 [K03362]
- skp2 (115149232): S-phase kinase-associated protein 2 isoform X1 [K03875]
- 115149280: ubiquitin-conjugating enzyme E2 L3 [K04552; EC 2.3.2.23]
- nedd4l (115149468): E3 ubiquitin-protein ligase NEDD4-like isoform X1 [K13305; EC 2.3.2.26]
- 115149989: ubiquitin-conjugating enzyme E2 J2 [K04554; EC 2.3.2.23]
- ube2c (115150094): ubiquitin-conjugating enzyme E2 C [K06688; EC 2.3.2.23]
- 115150110: E3 ubiquitin-protein ligase Itchy [K05632; EC 2.3.2.26]
- ube2r2 (115150208): ubiquitin-conjugating enzyme E2 R [K02207; EC 2.3.2.23]
- fbxo2 (115150665): F-box protein 2 [K10099]
- 115150783: NEDD8-activating enzyme E1 [K10686; EC 6.2.1.64]
- 115151429: ubiquitin-protein ligase E3 A [K10587; EC 2.3.2.26]
- 115151664: ubiquitin-large subunit ribosomal protein L40e [K02927]
- 115151839: de-etiolated-1 [K10571]
- 115151846: ubiquitin-like 1-activating enzyme E1 B [K10685; EC 6.2.1.45]
- 115151876: NEDD4-like E3 ubiquitin-protein ligase WWP2 [K05630; EC 2.3.2.26]
- 115151925: E3 ubiquitin-protein ligase SIAH1 [K04506; EC 2.3.2.27]
- cul1b (115152091): cullin 1 [K03347]
- 115152107: ubiquitin-conjugating enzyme E2 H [K10576; EC 2.3.2.23]
- ube2na (115152175): ubiquitin-conjugating enzyme E2 N [K10580; EC 2.3.2.23]
- anapc16 (115152741): anaphase-promoting complex subunit 16 [K25229]
- 115153168: baculoviral IAP repeat-containing protein 6 (apollon) [K10586; EC 2.3.2.23]
- 115153275: ubiquitin-conjugating enzyme E2 D [K06689; EC 2.3.2.23]
- 115153309: ubiquitin-small subunit ribosomal protein S27Ae [K02977]
- 115153320: anaphase-promoting complex subunit 1 isoform X1 [K03348]
- 115153472: suppressor of cytokine signaling 3 [K04696]
- wwp1 (115153498): NEDD4-like E3 ubiquitin-protein ligase WWP1 isoform X1 [K05633; EC 2.3.2.26]
- 115153626: cullin 2 [K03870]
- 115153797: baculoviral IAP repeat-containing protein 2/3 [K16060]
- 115153913: ubiquitin-conjugating enzyme E2 G1 [K10575; EC 2.3.2.23]
- skp1 (115154025): S-phase kinase-associated protein 1 [K03094]
- 115154027: ubiquitin-conjugating enzyme E2 B [K10574; EC 2.3.2.23]
- 115154112: cullin 5 [K10612]
- 115154239: ubiquitin-protein ligase E3 C [K10589; EC 2.3.2.26]
- 115154245: E3 ubiquitin-protein ligase CBL [K04707; EC 2.3.2.27]
- trim37 (115154261): E3 ubiquitin-protein ligase TRIM37 isoform X1 [K10608; EC 2.3.2.27]
- 115154315: ubiquitin B/C [K08770]
- 115154601: F-box\/WD repeat-containing protein 11 [K03362]
- 115154714: kelch-like protein 9/13 [K10447]
- 115154817: cell division cycle protein 23 homolog [K03355]
- 115154820: ubiquitin-conjugating enzyme E2 D [K06689; EC 2.3.2.23]
- cblb (115155003): E3 ubiquitin-protein ligase CBL-B isoform X1 [K22517; EC 2.3.2.27]
- ube2g2 (115155405): ubiquitin-conjugating enzyme E2 G2 [K04555; EC 2.3.2.23]
- 115155560: ubiquitin-conjugating enzyme E2 F [K10687; EC 2.3.2.34]
- ube2e3 (115155658): ubiquitin-conjugating enzyme E2 E [K20217; EC 2.3.2.23]
- 115155766: kelch-like protein 9/13 [K10447]
- 115155960: midline 1 [K08285; EC 2.3.2.27]
- 115156222: cell division cycle protein 16 homolog isoform X1 [K03353]
- 115156334: ubiquitin-conjugating enzyme E2 A [K10573; EC 2.3.2.23]
- pias4b (115156455): E3 SUMO-protein ligase PIAS4 [K16065; EC 2.3.2.27]
- 115156752: ubiquitin-large subunit ribosomal protein L40e [K02927]
- 115156993: E3 ubiquitin-protein ligase RFWD2 [K10143; EC 2.3.2.27]
- 115157067: cullin 1 [K03347]
- fzr1b (115157255): cell division cycle 20-like protein 1, cofactor of APC complex [K03364]
- 115157400: ubiquitin-conjugating enzyme E2 R [K02207; EC 2.3.2.23]
- 115157414: cell division cycle 20-like protein 1, cofactor of APC complex [K03364]
- 115157472: cullin 3 [K03869]
- aire (115157717): autoimmune regulator [K10603]
- 115158095: ubiquitin-large subunit ribosomal protein L40e [K02927]
- 115158252: E3 SUMO-protein ligase PIAS4 [K16065; EC 2.3.2.27]
- 115158287: ubiquitin-conjugating enzyme E2 R [K02207; EC 2.3.2.23]
- 115158407: cell division cycle 20-like protein 1, cofactor of APC complex [K03364]
- anapc4 (115158508): anaphase-promoting complex subunit 4 isoform X1 [K03351]
- 115158913: ubiquitin-protein ligase E3 A [K10587; EC 2.3.2.26]
- herc2 (115158920): E3 ubiquitin-protein ligase HERC2 isoform X1 [K10595; EC 2.3.2.26]
- 115159278: ubiquitin-conjugating enzyme E2 L3 [K04552; EC 2.3.2.23]
- 115159543: tripartite motif-containing protein 32 [K10607; EC 2.3.2.27]
- ube2ib (115159553): SUMO-conjugating enzyme UBC9 isoform X1 [K10577]
- 115159591: anaphase-promoting complex subunit 2 [K03349]
- 115159640: ubiquitin-conjugating enzyme E2 G1 [K10575; EC 2.3.2.23]
- 115159715: anaphase-promoting complex subunit CDC26-like isoform X1 [K03359]
- stub1 (115159895): E3 ubiquitin-protein ligase CHIP [K09561; EC 2.3.2.27]
- map3k1 (115160088): mitogen-activated protein kinase kinase kinase 1 isoform X1 [K04416; EC 2.7.11.25]
- 115160605: cell division cycle protein 16 homolog isoform X1 [K03353]
- 115160697: breast cancer type 1 susceptibility protein homolog isoform X1 [K10605; EC 2.3.2.27]
- 115160881: ubiquitin-conjugating enzyme E2 F [K10687; EC 2.3.2.34]
- 115161002: ubiquitin-conjugating enzyme E2 E [K20217; EC 2.3.2.23]
- si:rp71-68n21.9 (115161097): kelch-like protein 9/13 [K10447]
- 115161200: ubiquitin-conjugating enzyme E2 A [K10573; EC 2.3.2.23]
- 115161352: midline 1 [K08285; EC 2.3.2.27]
- 115162182: elongin-B [K03873]
- 115162911: cullin 3 [K03869]
- cbl (115162940): E3 ubiquitin-protein ligase CBL isoform X1 [K04707; EC 2.3.2.27]
- ube4a (115162945): ubiquitin conjugation factor E4 A [K10596; EC 2.3.2.27]
- sae1 (115163191): ubiquitin-like 1-activating enzyme E1 A [K10684; EC 6.2.1.45]
- 115163199: E3 ubiquitin-protein ligase TRIP12 [K10590; EC 2.3.2.26]
- 115163213: RING-box protein 2 [K10611]
- 115163298: cullin 5 [K10612]
- 115163383: LOW QUALITY PROTEIN: breast cancer type 1 susceptibility protein homolog [K10605; EC 2.3.2.27]
- 115163715: anaphase-promoting complex subunit 15 isoform X1 [K25228]
- fbxw8 (115164138): F-box/WD repeat-containing protein 8 isoform X1 [K10264]
- fbxo4 (115164179): F-box only protein 4 [K10291]
- 115164198: U-box domain-containing protein 5 [K10600; EC 2.3.2.27]
- ube2d4 (115164510): ubiquitin-conjugating enzyme E2 D [K06689; EC 2.3.2.23]
- 115164543: Rho-related BTB domain-containing protein 1/2 [K07868]
- 115164665: ubiquitin-conjugating enzyme E2 G1 [K10575; EC 2.3.2.23]
- 115164667: anaphase-promoting complex subunit 7-like [K03354]
- 115164786: RING finger and CHY zinc finger domain-containing protein 1 [K10144; EC 2.3.2.27]
- 115164820: ubiquitin-conjugating enzyme E2 R [K02207; EC 2.3.2.23]
- ube3b (115164856): ubiquitin-protein ligase E3 B [K10588; EC 2.3.2.26]
- rhobtb4 (115164936): Rho-related BTB domain-containing protein 1/2 [K07868]
- cdc20b (115165028): cell division cycle protein 20 homolog B isoform X1 [K03363]
- 115165069: E3 SUMO-protein ligase PIAS2 [K16063; EC 2.3.2.-]
- ube2l3b (115165137): ubiquitin-conjugating enzyme E2 L3 [K04552; EC 2.3.2.23]
- 115165258: ubiquitin-activating enzyme E1 [K03178; EC 6.2.1.45]
- 115165470: E3 ubiquitin-protein ligase HUWE1 [K10592; EC 2.3.2.26]
- 115165833: E3 ubiquitin-protein ligase Itchy [K05632; EC 2.3.2.26]
- ube4b (115165917): ubiquitin conjugation factor E4 B isoform X1 [K10597; EC 2.3.2.27]
- traf6 (115166780): TNF receptor-associated factor 6 [K03175; EC 2.3.2.27]
- syvn1 (115167072): E3 ubiquitin-protein ligase synoviolin [K10601; EC 2.3.2.27]
- 115167228: E3 ubiquitin-protein ligase NEDD4-like isoform X1 [K10591; EC 2.3.2.26]
- 115167334: ubiquitin-conjugating enzyme E2 Q [K10582; EC 2.3.2.23]
- 115167557: DNA damage-binding protein 1 [K10610]
- huwe1 (115167822): E3 ubiquitin-protein ligase HUWE1 [K10592; EC 2.3.2.26]
- 115168034: E3 ubiquitin-protein ligase XIAP isoform X1 [K04725; EC 2.3.2.27]
- uba3 (115168117): NEDD8-activating enzyme E1 catalytic subunit isoform X1 [K10686; EC 6.2.1.64]
- 115168161: E3 ubiquitin-protein ligase Itchy [K05632; EC 2.3.2.26]
- uba1 (115168738): ubiquitin-like modifier-activating enzyme 1 isoform X1 [K03178; EC 6.2.1.45]
- 115168835: baculoviral IAP repeat-containing protein 7/8 [K16061]
- 115168980: ubiquitin conjugation factor E4 B [K10597; EC 2.3.2.27]
- ube2d2 (115169109): ubiquitin-conjugating enzyme E2 D [K06689; EC 2.3.2.23]
- 115169235: baculoviral IAP repeat-containing protein 7/8 [K16061]
- 115169330: cullin 3 [K03869]
- 115169408: cell division cycle 20-like protein 1, cofactor of APC complex [K03364]
- 115169424: ubiquitin-conjugating enzyme E2 R [K02207; EC 2.3.2.23]
- cdc20 (115169683): cell division cycle protein 20 homolog [K03363]
- 115169709: cullin 1 [K03347]
- cop1 (115169777): E3 ubiquitin-protein ligase COP1 isoform X1 [K10143; EC 2.3.2.27]
- 115169942: ubiquitin-large subunit ribosomal protein L40e [K02927]
- ube2a (115169970): ubiquitin-conjugating enzyme E2 A [K10573; EC 2.3.2.23]
- 115170057: cullin 4 [K10609]
- ube2u (115170098): ubiquitin-conjugating enzyme E2 U isoform X1 [K10584; EC 2.3.2.23]
- 115170929: ubiquitin-conjugating enzyme E2 I [K10577]
- cdc27 (115170940): cell division cycle protein 27 homolog isoform X1 [K03350]
- 115171020: ubiquitin-conjugating enzyme E2 Z [K10585; EC 2.3.2.23]
- 115171044: ubiquitin-conjugating enzyme E2 M [K10579; EC 2.3.2.34]
- 115171191: ubiquitin-conjugating enzyme E2 I [K10577]
- 115171203: E3 ubiquitin-protein ligase MGRN1 [K10604; EC 2.3.2.27]
- 115171287: E3 ubiquitin-protein ligase RBX1 [K03868; EC 2.3.2.32]
- 115171382: E3 ubiquitin-protein ligase SMURF2-like isoform X1 [K04678; EC 2.3.2.26]
- 115171511: elongin-B [K03873]
- 115171823: suppressor of cytokine signaling 3 [K04696]
- 115171862: STIP1 homology and U-box containing protein 1 [K09561; EC 2.3.2.27]
- 115173338: ubiquitin-conjugating enzyme E2 D [K06689; EC 2.3.2.23]
- 115173353: pre-mRNA-processing factor 19 [K10599; EC 2.3.2.27]
- 115173463: ubiquitin-conjugating enzyme (huntingtin interacting protein 2) [K04649; EC 2.3.2.23]
- 115173518: F-box\/WD repeat-containing protein 11 isoform X1 [K03362]
- 115173777: ubiquitin-conjugating enzyme E2 E [K20217; EC 2.3.2.23]
- 115173778: ubiquitin-conjugating enzyme E2 E [K20217; EC 2.3.2.23]
- 115173828: ubiquitin-conjugating enzyme E2 Q [K10582; EC 2.3.2.23]
- 115174921: ubiquitin-conjugating enzyme E2 J1 [K10578; EC 2.3.2.23]
- ube2ql1 (115175635): ubiquitin-conjugating enzyme E2Q-like protein 1 [K10582; EC 2.3.2.23]
- 115175695: ubiquitin-conjugating enzyme E2 E [K20217; EC 2.3.2.23]
- 115175696: ubiquitin-conjugating enzyme E2 E [K20217; EC 2.3.2.23]
- 115176647: ubiquitin-conjugating enzyme E2 S [K10583; EC 2.3.2.23]
- 115176958: ubiquitin-conjugating enzyme E2 E [K20217; EC 2.3.2.23]
- ube2e2 (115176960): ubiquitin-conjugating enzyme E2 E [K20217; EC 2.3.2.23]
- 115177357: E3 ubiquitin-protein ligase CBL-C [K22518; EC 2.3.2.27]
- 115177521: E3 ubiquitin-protein ligase EDD1 [K10593; EC 2.3.2.26]
- 115177593: anaphase-promoting complex subunit 11 [K03358]
- 115178087: ubiquitin-conjugating enzyme E2 E [K20217; EC 2.3.2.23]
- 115178098: ubiquitin-conjugating enzyme E2 E [K20217; EC 2.3.2.23]
- 115178351: E3 ubiquitin-protein ligase SMURF2 isoform X1 [K04678; EC 2.3.2.26]
- 115178771: kelch-like protein 19 [K10456]
- 115178788: ubiquitin-conjugating enzyme E2 O [K10581; EC 2.3.2.24]
- 115179195: midline 1 [K08285; EC 2.3.2.27]
- cul4a (115179496): cullin 4 [K10609]
- 115179667: ubiquitin-protein ligase E3 A [K10587; EC 2.3.2.26]
- ube2h (115180368): ubiquitin-conjugating enzyme E2 H [K10576; EC 2.3.2.23]
- 115180556: ubiquitin-conjugating enzyme E2 N [K10580; EC 2.3.2.23]
- 115181234: E3 ubiquitin-protein ligase EDD1 [K10593; EC 2.3.2.26]
- vhll (115182051): von Hippel-Lindau disease tumor supressor [K03871]
- 115182075: E3 ubiquitin-protein ligase Mdm2 [K06643; EC 2.3.2.27]
- 115182930: E3 ubiquitin-protein ligase Mdm2 [K06643; EC 2.3.2.27]
- 115183336: E3 ubiquitin-protein ligase CBL-C [K22518; EC 2.3.2.27]
- 115183943: E3 ubiquitin-protein ligase SMURF1 isoform X1 [K04678; EC 2.3.2.26]
- 115184009: breast cancer type 1 susceptibility protein homolog [K10605; EC 2.3.2.27]
- 115184157: E3 SUMO-protein ligase PIAS1-like isoform X1 [K04706; EC 2.3.2.-]
- 115184159: E3 SUMO-protein ligase PIAS1-like [K04706; EC 2.3.2.-]
- ube2kb (115185219): ubiquitin-conjugating enzyme (huntingtin interacting protein 2) [K04649; EC 2.3.2.23]
- 115186247: cullin 4 [K10609]
- 115186282: E3 SUMO-protein ligase PIAS1-like isoform X1 [K04706; EC 2.3.2.-]
- 115187754: E3 ubiquitin-protein ligase NHLRC1 [K10602; EC 2.3.2.27]
- 115187756: E3 ubiquitin-protein ligase NHLRC1 [K10602; EC 2.3.2.27]
- ube2s (115188825): ubiquitin-conjugating enzyme E2 S [K10583; EC 2.3.2.23]
- 115188858: E3 ubiquitin-protein ligase SMURF1-like isoform X1 [K04678; EC 2.3.2.26]
- 115188928: E3 ubiquitin-protein ligase SMURF1-like isoform X1 [K04678; EC 2.3.2.26]
- uba6 (115189460): ubiquitin-like modifier-activating enzyme 6 isoform X1 [K10699; EC 6.2.1.45]
- 115189576: Rho-related BTB domain-containing protein 1/2 [K07868]
- 115189591: ubiquitin-conjugating enzyme E2 D [K06689; EC 2.3.2.23]
- 115189592: ubiquitin-conjugating enzyme E2 D [K06689; EC 2.3.2.23]
- 115189603: Rho-related BTB domain-containing protein 1/2 [K07868]
- 115191762: E3 ubiquitin-protein ligase HERC3 [K10614; EC 2.3.2.26]
- fbxw7 (115191810): F-box/WD repeat-containing protein 7 isoform X1 [K10260]
- 115191862: pre-mRNA-processing factor 19 [K10599; EC 2.3.2.27]
- 115191918: E3 ubiquitin-protein ligase HERC3 [K10614; EC 2.3.2.26]
- 115192591: ubiquitin-conjugating enzyme E2 R [K02207; EC 2.3.2.23]
- 115192624: E3 SUMO-protein ligase PIAS4 [K16065; EC 2.3.2.27]
- 115192867: ubiquitin-conjugating enzyme E2 Q [K10582; EC 2.3.2.23]
- ddb2 (115192953): DNA damage-binding protein 2 [K10140]
- rps27a (115193648): ubiquitin-40S ribosomal protein S27a [K02977]
- 115193684: ubiquitin-conjugating enzyme E2 D [K06689; EC 2.3.2.23]
- fancl (115193791): E3 ubiquitin-protein ligase FANCL isoform X1 [K10606; EC 2.3.2.27]
- birc6 (115193824): baculoviral IAP repeat-containing protein 6 (apollon) [K10586; EC 2.3.2.23]
- prkn (115193909): E3 ubiquitin-protein ligase parkin [K04556; EC 2.3.2.31]
- herc4 (115194016): probable E3 ubiquitin-protein ligase HERC4 isoform X1 [K10615; EC 2.3.2.26]
- ube2j1 (115194372): ubiquitin-conjugating enzyme E2 J1 [K10578; EC 2.3.2.23]
- anapc10 (115194734): anaphase-promoting complex subunit 10 [K03357]
- 115194744: F-box and WD-40 domain protein 7 [K10260]
- 115195324: elongin-C [K03872]
- 115195325: ubiquitin-conjugating enzyme E2 W [K10688; EC 2.3.2.23, 2.3.2.25]
- 115195883: cullin 2 [K03870]
- 115196084: midline 1 [K08285; EC 2.3.2.27]
- keap1a (115196157): kelch-like protein 19 [K10456]
- 115196352: ubiquitin-conjugating enzyme E2 I [K10577]
- 115196391: ubiquitin-protein ligase E3 A [K10587; EC 2.3.2.26]
- 115196412: cell division cycle protein 27 homolog isoform X1 [K03350]
- siah1 (115196839): E3 ubiquitin-protein ligase SIAH1 isoform X1 [K04506; EC 2.3.2.27]
- 115196889: NEDD4-like E3 ubiquitin-protein ligase WWP2 [K05630; EC 2.3.2.26]
- 115196919: ubiquitin-like 1-activating enzyme E1 B [K10685; EC 6.2.1.45]
- det1 (115196927): de-etiolated-1 [K10571]
- 115197052: ubiquitin-conjugating enzyme E2 Z [K10585; EC 2.3.2.23]
- 115197197: ubiquitin-conjugating enzyme E2 M [K10579; EC 2.3.2.34]
- 115197291: ubiquitin-conjugating enzyme E2 H [K10576; EC 2.3.2.23]
- 115197369: ubiquitin-conjugating enzyme E2 N [K10580; EC 2.3.2.23]
- 115197687: ubiquitin-conjugating enzyme E2 Q [K10582; EC 2.3.2.23]
- pias1b (115197741): E3 SUMO-protein ligase PIAS1 isoform X1 [K04706; EC 2.3.2.-]
- 115198024: F-box and WD-40 domain protein 7 [K10260]
- 115198748: ubiquitin-conjugating enzyme E2 I [K10577]
- 115198875: E3 ubiquitin-protein ligase MGRN1 [K10604; EC 2.3.2.27]
- 115199046: ubiquitin-conjugating enzyme E2 N [K10580; EC 2.3.2.23]
- 115199136: ubiquitin-conjugating enzyme E2 H [K10576; EC 2.3.2.23]
- 115199743: Rho-related BTB domain-containing protein 1/2 [K07868]
- 115199804: ubiquitin-protein ligase E3 B [K10588; EC 2.3.2.26]
- 115199836: ubiquitin-conjugating enzyme E2 R [K02207; EC 2.3.2.23]
- rchy1 (115199867): RING finger and CHY zinc finger domain-containing protein 1 [K10144; EC 2.3.2.27]
- 115199956: E3 ubiquitin-protein ligase RBX1 [K03868; EC 2.3.2.32]
- anapc7 (115199969): anaphase-promoting complex subunit 7 [K03354]
- 115199970: ubiquitin-conjugating enzyme E2 G1 [K10575; EC 2.3.2.23]
- anapc5 (115200012): anaphase-promoting complex subunit 5 [K03352]
- rhobtb2a (115200102): Rho-related BTB domain-containing protein 1/2 [K07868]
- 115200135: ubiquitin-conjugating enzyme E2 D [K06689; EC 2.3.2.23]
- ercc8 (115200412): DNA excision repair protein ERCC-8 [K10570]
- 115200457: U-box domain-containing protein 5 [K10600; EC 2.3.2.27]
- 115200586: ubiquitin-conjugating enzyme E2 L3 [K04552; EC 2.3.2.23]
- pias2 (115200659): E3 SUMO-protein ligase PIAS2 [K16063; EC 2.3.2.-]
- ppil2 (115200667): RING-type E3 ubiquitin-protein ligase PPIL2 [K10598; EC 5.2.1.8]
- 115200925: ubiquitin-conjugating enzyme E2 I [K10577]
- 115201647: suppressor of cytokine signaling 3 [K04696]
- 115201867: E3 ubiquitin-protein ligase SMURF2 [K04678; EC 2.3.2.26]
- 115202167: pre-mRNA-processing factor 19 [K10599; EC 2.3.2.27]
- 115202215: F-box and WD-40 domain protein 7 [K10260]
- 115202260: E3 ubiquitin-protein ligase HERC3 [K10614; EC 2.3.2.26]
- 115202851: DNA damage-binding protein 1 [K10610]
- 115203016: ubiquitin-conjugating enzyme E2 Q [K10582; EC 2.3.2.23]
- nedd4a (115203107): E3 ubiquitin-protein ligase NEDD4 isoform X1 [K10591; EC 2.3.2.26]
- 115203637: TNF receptor-associated factor 6 [K03175; EC 2.3.2.27]
- elob (115203688): elongin-B [K03873]
- 115203878: ubiquitin B [K04551]
- cdc26 (115203956): anaphase-promoting complex subunit CDC26 [K03359]
- 115204014: ubiquitin-conjugating enzyme E2 G1 [K10575; EC 2.3.2.23]
- 115204046: anaphase-promoting complex subunit 2-like [K03349]
- trim32 (115204091): E3 ubiquitin-protein ligase TRIM32 [K10607; EC 2.3.2.27]
- 115204324: kelch-like protein 9/13 [K10447]
- 115204429: cell division cycle protein 23 homolog [K03355]
- ube2d2 (115204434): ubiquitin-conjugating enzyme E2 D2 [K06689; EC 2.3.2.23]
- birc2 (115204697): baculoviral IAP repeat-containing protein 2/3 [K16060]
- 115205055: ubiquitin-conjugating enzyme E2 A [K10573; EC 2.3.2.23]
- cul4b (115205069): cullin 4 [K10609]
- 115205319: ubiquitin-conjugating enzyme E2 D [K06689; EC 2.3.2.23]
- 115205334: ubiquitin-conjugating enzyme (huntingtin interacting protein 2) [K04649; EC 2.3.2.23]
- 115205340: F-box\/WD repeat-containing protein 11 isoform X1 [K03362]
- 115205562: ubiquitin-conjugating enzyme E2 D [K06689; EC 2.3.2.23]
- 115205647: E3 ubiquitin-protein ligase XIAP [K04725; EC 2.3.2.27]
- 115205736: E3 ubiquitin-protein ligase synoviolin [K10601; EC 2.3.2.27]
- 115205866: cullin 3 [K03869]
- 115205894: E3 ubiquitin-protein ligase CBL [K04707; EC 2.3.2.27]
- 115205899: ubiquitin conjugation factor E4 A [K10596; EC 2.3.2.27]
- 115206135: ubiquitin-like 1-activating enzyme E1 A [K10684; EC 6.2.1.45]
- 115206143: E3 ubiquitin-protein ligase TRIP12 [K10590; EC 2.3.2.26]
- 115206158: RING-box protein 2 [K10611]
- 115206239: cullin 5 [K10612]
- anapc15 (115206593): anaphase-promoting complex subunit 15 isoform X1 [K25228]
- 115207250: ubiquitin-conjugating enzyme E2 J2 [K04554; EC 2.3.2.23]
- 115207342: suppressor of cytokine signaling 3 [K04696]
- uba7 (115207456): ubiquitin-activating enzyme E1 [K03178; EC 6.2.1.45]
- 115207586: STIP1 homology and U-box containing protein 1 [K09561; EC 2.3.2.27]
- vhl (115207849): von Hippel-Lindau disease tumor suppressor [K03871]
- 115208252: ubiquitin-conjugating enzyme E2 R [K02207; EC 2.3.2.23]
- 115208362: E3 ubiquitin-protein ligase Itchy [K05632; EC 2.3.2.26]
- ube2c (115208372): ubiquitin-conjugating enzyme E2 C [K06688; EC 2.3.2.23]
- 115208608: E3 ubiquitin-protein ligase SMURF2 isoform X1 [K04678; EC 2.3.2.26]
- ube2o (115208634): ubiquitin-conjugating enzyme E2 O [K10581; EC 2.3.2.24]
- 115208656: anaphase-promoting complex subunit 11 [K03358]

Related pathways:
- Proteasome
